Heme A biosynthesis in Halobacillus salinus

Class: Porphyrin-containing compound metabolism. Proteins placed by automatic annotation (unreviewed entries).

Sub-pathway: heme A from heme O
Step 1 of 1: heme a synthase (EC 1.17.99.9). Genes: ctaA (E4663_08630, A0A4Z0H7Z7)
  Fe(II)-heme o + 2 A + H2O = Fe(II)-heme a + 2 AH2 [RHEA:63388]
